One subsystem of EMBL GEMs Thermobifida halotolerans YIM 90462, a genome-scale metabolic model of Thermobifida halotolerans YIM 90462: 3 reactions and 3 genes.
The model file names no subsystems; reactions are grouped by the subsystem or pathway that their identifiers have in BiGG, VMH, KEGG or MetaCyc, so a group may be only a fragment of its pathway.

1. Acetoin dehydrogenase, EC 1.1.1.303
   NAD+ + R Acetoin => H+ + NADH + Diacetyl  (cytosol)
   Genes: WP_068692458.1

2. Acetoin dehydrogenase
   NADP+ + R Acetoin => H+ + NADPH + Diacetyl  (cytosol)
   Genes: WP_068692458.1

3. HCO3 equilibration reaction, EC 4.2.1.1
   CO2 + H2O <=> H+ + Bicarbonate  (cytosol)
   Genes: WP_068688901.1 or WP_084012745.1 (can also be spontaneous)

Genes: WP_068692458.1, WP_068688901.1, WP_084012745.1

Subsystem: Butanoate metabolism